Organism: Oryza sativa Japonica Group
Source: PlantRegMap
Method: promoter motif matches that lie in conserved elements or pass the FunTFBS conservation filter

Targets with a functional binding site (FunTFBS) (11):
LOC_Os06g45540, LOC_Os03g06370, LOC_Os06g28590, LOC_Os04g51404, LOC_Os07g38900, LOC_Os03g48540, LOC_Os03g27050, LOC_Os03g44900, LOC_Os05g49020, LOC_Os03g61530, LOC_Os02g39100

Targets with a motif in a conserved element (25):
LOC_Os01g24920, LOC_Os01g40790, LOC_Os02g25240, LOC_Os02g40880, LOC_Os02g45850, LOC_Os03g18300, LOC_Os03g52300, LOC_Os04g16740, LOC_Os04g46650, LOC_Os04g52670, LOC_Os04g57150, LOC_Os05g05620, LOC_Os05g13840, LOC_Os05g34610, LOC_Os05g45020, LOC_Os06g11580, LOC_Os07g10190, LOC_Os07g24220, LOC_Os07g43030, LOC_Os09g29300, LOC_Os09g37520, LOC_Os10g21240, LOC_Os10g35290, LOC_Os11g19990, LOC_Os12g05310

Regulon: LOC_Os08g40260 targets
Family: SBP
